A KEGG organism pathway
Organism: Vulpes vulpes (red fox) (Eukaryotes > Animals > Mammals > Carnivora)
Derived from the reference map by orthology, which does not show that the pathway is active here.

Interactions and regulation (reference wiring, genes placed by orthology):
Key: -> activation, -| inhibition, => induced expression, =| repressed expression, --- binding, -+- dissociation, ..> indirect effect, -/- lost interaction, ... state change.
TNFRSF1A -> FADD
FADD -> CASP8
CASP8 -> CASP7
BID group (BID, BCL2L11, PMAIP1, BBC3) -| BCL2/BCL2L1
BCL2/BCL2L1 -| BAX; BAK1
DIABLO -| BIRC3 group (BIRC3, BIRC2, XIAP, BIRC5)
BIRC3 group -| CASP9; CASP7; CASP3
CASP9 -> CASP7; CASP3
HTRA2 -| BIRC3 group
SEPTIN4/CUNH17orf47 -| BIRC3 group
CYCS/112916549 [CYC] -> APAF1
APAF1 -> CASP9
MAPK9/MAPK8/MAPK10 -> APAF1 (indirect effect)
BIRC7 -| CASP7
NGFR -> FADD
BCL2L1 -| BAK1

Genes:
APAF1 (112930669): apoptotic protease-activating factor 1 isoform X1 [K02084]
BAX (112931372): apoptosis regulator BAX isoform X1 [K02159]
BCL2 (112919203): apoptosis regulator Bcl-2 [K02161]
CASP3 (112934766): caspase-3 isoform X1 [K02187; EC 3.4.22.56]
FADD (112924009): FAS-associated death domain protein [K02373]
BOK (112911229): Bcl-2-related ovarian killer protein [K02561]
NGFR (112918130): tumor necrosis factor receptor superfamily member 16 [K02583]
TNFRSF1A (112917515): tumor necrosis factor receptor superfamily member 1A [K03158]
CASP7 (112916200): caspase-7 isoform X1 [K04397; EC 3.4.22.60]
CASP8 (112922873): caspase-8 [K04398; EC 3.4.22.61]
CASP9 (112929772): caspase-9 isoform X1 [K04399; EC 3.4.22.62]
MAPK9 (112911881): mitogen-activated protein kinase 9 isoform X1 [K04440; EC 2.7.11.24]
MAPK8 (112913098): mitogen-activated protein kinase 8 isoform X1 [K04440; EC 2.7.11.24]
MAPK10 (112919676): mitogen-activated protein kinase 10 isoform X1 [K04440; EC 2.7.11.24]
BCL2L1 (112909902): bcl-2-like protein 1 [K04570]
XIAP (112934433): E3 ubiquitin-protein ligase XIAP [K04725; EC 2.3.2.27]
BID (112917438): BH3-interacting domain death agonist isoform X1 [K04726]
BECN1 (112910763): beclin [K08334]
BECN2 (112923422): beclin [K08334]
HTRA2 (112916707): serine protease HTRA2, mitochondrial [K08669; EC 3.4.21.108]
BIRC5 (112920853): baculoviral IAP repeat-containing protein 5 [K08731]
CYCS (112915706): cytochrome c [K08738]
112916549: LOW QUALITY PROTEIN: cytochrome c, testis-specific-like [K08738]
PMAIP1 (112919301): phorbol-12-myristate-13-acetate-induced protein 1 [K10131]
BBC3 (112931366): LOW QUALITY PROTEIN: bcl-2-binding component 3 [K10132]
DIABLO (112935242): diablo homolog, mitochondrial [K10522]
BIRC6 (112933011): baculoviral IAP repeat-containing protein 6 isoform X1 [K10586; EC 2.3.2.23]
BAK1 (112913897): bcl-2 homologous antagonist/killer isoform X1 [K14021]
BIRC3 (112925935): baculoviral IAP repeat-containing protein 3 [K16060]
BIRC2 (112925936): baculoviral IAP repeat-containing protein 2 [K16060]
BIRC7 (112932256): baculoviral IAP repeat-containing protein 7 [K16061]
BCL2L11 (112916634): Bcl-2-like protein 11 [K16341]
SEPTIN4 (112917924): septin 4 [K16943]
CUNH17orf47 (112918146): septin 4 [K16943]

The pathway described above: Apoptosis - multiple species - Vulpes vulpes (red fox)
KEGG pathway vvp04215
Class: Cellular Processes > Cell growth and death
